Organism: Medicago truncatula
Source: MtruncatulaCyc table of 20230103 (computationally predicted pathway/genome database)

Reactions in order:
1. D-ribulose-1,5-bisphosphate + dioxygen => 2-phosphoglycolate + 3-phospho-D-glycerate + 2 H+ (EC 1.13.11)
   no enzyme is linked to this step in the database
2. H2O + 2-phosphoglycolate => glycolate + phosphate (EC 3.1.3.18)
   enzyme: phosphoglycolate phosphatase, encoded by MtrunA17_Chr2g0290701, MtrunA17_Chr7g0249651
3. glycolate + dioxygen => glyoxylate + hydrogen peroxide (EC 1.1.3.15)
   no enzyme is linked to this step in the database
4. glyoxylate + L-serine <=> hydroxypyruvate + glycine (EC 2.6.1.45)
   enzyme: serine-glyoxylate aminotransferase, encoded by MtrunA17_Chr3g0095111, MtrunA17_Chr5g0428161, MtrunA17_Chr5g0428171, MtrunA17_Chr5g0442131, MtrunA17_Chr5g0445291, MtrunA17_Chr5g0445301
5. H+ + hydroxypyruvate + NADH <=> D-glycerate + NAD+ (EC 1.1.1.29)
   enzyme: glycerate dehydrogenase, encoded by MtrunA17_Chr8g0351141, MtrunA17_Chr8g0351121, MtrunA17_Chr8g0351111, MtrunA17_Chr7g0246361, MtrunA17_Chr4g0004721, MtrunA17_Chr1g0210971
6. D-glycerate + ATP => H+ + 3-phospho-D-glycerate + ADP (EC 2.7.1.31)
   enzyme: D-glycerate 3-kinase, encoded by MtrunA17_Chr2g0332161
7. L-glutamate + glyoxylate <=> 2-oxoglutarate + glycine (EC 2.6.1.4)
   enzyme: glycine transaminase, encoded by MtrunA17_Chr3g0095111, MtrunA17_Chr5g0412871, MtrunA17_Chr5g0442131
   follows step 3
8. L-serine + a tetrahydrofolate <=> glycine + a 5,10-methylenetetrahydrofolate + H2O (EC 2.1.2.1)
   enzyme: 5,10-methylenetetrahydrofolate:glycine hydroxymethyltransferase, encoded by MtrunA17_Chr1g0184621, MtrunA17_Chr1g0186271, MtrunA17_Chr2g0277581, MtrunA17_Chr2g0285171, MtrunA17_Chr3g0115291, MtrunA17_Chr3g0121851, MtrunA17_Chr5g0411661, MtrunA17_Chr5g0428001, MtrunA17_Chr7g0268941, MtrunA17_Chr7g0268951, MtrunA17_Chr8g0378091
9. glycine + a tetrahydrofolate + NAD+ => a 5,10-methylenetetrahydrofolate + ammonium + CO2 + NADH (EC 1.4.1.27)
   enzyme: gcv system, encoded by MtrunA17_Chr4g0043711, MtrunA17_Chr7g0260591
   follows step 4, 7

Genes (29): MtrunA17_Chr2g0290701, MtrunA17_Chr7g0249651, MtrunA17_Chr3g0095111, MtrunA17_Chr5g0428161, MtrunA17_Chr5g0428171, MtrunA17_Chr5g0442131, MtrunA17_Chr5g0445291, MtrunA17_Chr5g0445301, MtrunA17_Chr8g0351141, MtrunA17_Chr8g0351121, MtrunA17_Chr8g0351111, MtrunA17_Chr7g0246361, MtrunA17_Chr4g0004721, MtrunA17_Chr1g0210971, MtrunA17_Chr2g0332161, MtrunA17_Chr5g0412871, MtrunA17_Chr1g0184621, MtrunA17_Chr1g0186271, MtrunA17_Chr2g0277581, MtrunA17_Chr2g0285171, MtrunA17_Chr3g0115291, MtrunA17_Chr3g0121851, MtrunA17_Chr5g0411661, MtrunA17_Chr5g0428001, MtrunA17_Chr7g0268941, MtrunA17_Chr7g0268951, MtrunA17_Chr8g0378091, MtrunA17_Chr4g0043711, MtrunA17_Chr7g0260591

Pathway name: photorespiration

Identifier: PWY-181
Synonyms: C2 photorespiratory carbon oxidation cycle; PCO cycle
Pathway class: Photosynthesis
Linked pathways: glycolate -> glycolate and glyoxylate degradation II; hydrogen peroxide -> superoxide radicals degradation; 3-phospho-D-glycerate -> Calvin-Benson-Bassham cycle; D-ribulose-1,5-bisphosphate -> Calvin-Benson-Bassham cycle
Evidence in the reference record: computational

Summary (from the reference record of this pathway):
General Information: Rubisco (ribulose bisphosphate carboxylase/oxygenase) is a bifunctional enzyme that catalyzes both the carboxylation and oxygenation of D-ribulose-1,5-bisphosphate (RuBP). The carboxylation process is generally known as CO2 fixation (Calvin-Benson-Bassham cycle) whereas the oxygenation process is known as photorespiration (this pathway). Oxygenation of RuBP leads to the production of one molecule of 3-phospho-D-glycerate and one of 2-phosphoglycolate. The two substrates (O2 and CO2) are competitive with regard to rubisco, so that an increase in CO2 concentration inhibits oxygenation and vice versa. Another important factor influencing the rate of oxygenation is temperature. Photorespiration is enhanced by high temperature. The reasons for this are twofold: (i) as temperatures increase the solubility of CO2 diminishes more rapidly than that of O2 and (ii) the specificity factor (Ω) of Rubisco (which represents a measure of the relative specificity of CO2 with O2) decreases with increasing temperatures between 7°C and 35°C. Under conditions of low CO2 and high O2 concentrations, RuBP is oxidized to 3-phosphoglycerate and 2-phosphoglycolate. The latter cannot be used in the Calvin-Benson-Bassham cycle and, instead, is salvaged in the photorespiration pathway. This salvage pathway involves three types of organelles: chloroplasts, peroxisomes and mitochondria. The main features of this pathway include: (i) the conversion of two-carbon molecule, 2-phosphoglycolate, into glycine; (ii) the decarboxylation of two glycines, which generates serine, CO2 and NH3; and (iii) the conversion of the three-carbon serine into 3-phosphoglycerate, which re-enters the CO2 fixation Calvin-Benson-Bassham cycle. The first step of the pathway involves the dephosphorylation of 2-phosphoglycolate, which not only recycles Pi within the chloroplast but also prevents accumulation of 2-phosphoglycolate, a potent inhibitor of triose-P isomerase (EC 5.3.1.1). In its dephosphorylated form glycolate is exported to the cytoplasm where it is oxidized in the peroxisomes to glyoxylate. The hydrogen peroxide generated during this step is detoxified by catalases (see superoxide radicals degradation; [PMID 15012254]) in the peroxisome. Glyoxylate is then converted into glycine by two different enzymes: serine:glyoxylate aminotransferase (EC 2.6.1.45) and glutamate:glyoxylate aminotransferase (EC 2.6.1.4). The actual desired outcome is the conversion of glyoxylate into hydroxypyruvate, which is the other products of serine:glyoxylate aminotransferase (glyoxylate + L-serine ↔ hydroxypyruvate + glycine). Glycine is in fact converted into serine in the mitochondrion by glycine decarboxylase where it is extremely abundant. Glycine decarboxylase has four different subunit (P, H, T and L), which catalyze the transfer of a methylene group from glycine to tetrahydropteroyl mono-L-glutamate with the concomitant release of NH3 and CO2, and production of NADH. [Note: NH3, which is an extremely valuable resource, is efficiently refixed by glutamine synthetase (EC 6.3.1.2) in the chloroplast. Moreover, the release of CO2 during the formation of serine decreases the overall efficiency of photosynthesis.] The methylene group is then transferred to another glycine molecule to form serine by a serine hydroxylmetyltransferase (EC 2.1.2.1). Back in the peroxisome, serine is used to convert glyoxylate into hydroxypyruvate via serine:glyoxylate aminotransferase (EC 2.6.1.45) as mentioned above. The last of the peroxisome steps consists in the reduction of hydroxypyruvate into D-glycerate by an NADH-dependent hydroxypyruvate reductase. Glycerate is then redirected to the chloroplast where it is phosphorylated to 3-phospho-D-glycerate and reenters the Calvin cycle. The outcome of photorespiration is loss of CO2 and energy in photosynthetic cells. The biological function of photorespiration is not clear. One possibility is that photorespiration is necessary under conditions of high light intensity and low CO2 concentration (i.e. when stomata is closed under water stress) to dissipate excess ATP and reducing power from the photosynthesis light reactions, thus to prevent damage to the photosynthetic apparatus.
